Pathway: Tryptophan metabolism - Paenibacillus taichungensis
KEGG pathway ptac00380
Organism: Paenibacillus taichungensis (Prokaryotes > Bacteria > Bacilli > Paenibacillus)
Genes are placed on KEGG's reference pathway by orthology. The organism may not use every step.
Only part of this genome's gene assignments is listed here.
Class: Metabolism > Amino acid metabolism

## Reactions
* 2-Oxoadipate => Glutaryl-CoA. 2-Oxoadipate + CoA + NAD+ <=> Glutaryl-CoA + CO2 + NADH + H+ (R01933, EC 1.2.1.-). Catalysed by dihydrolipoyl dehydrogenase: lpdA (ACJYJG_04460), lpdA (ACJYJG_19180), lpdA (ACJYJG_20835); 2-oxoglutarate dehydrogenase E2 component (dihydrolipoamide succinyltransferase): odhB (ACJYJG_08965).
